A KEGG organism pathway
Organism: Pedobacter sp. KBS0701 (Prokaryotes > Bacteria > Bacteroidota > Pedobacter)
Genes are placed on KEGG's reference pathway by orthology. The organism may not use every step.

Reaction sequence 1
(1) Chorismate => Anthranilate. Chorismate + Ammonia <=> Anthranilate + Pyruvate + H2O (R00985, EC 4.1.3.27). Catalysed by anthranilate synthase component I: FFJ24_023545; anthranilate synthase component II: FFJ24_023550. Alternatively: Chorismate + L-Glutamine <=> Anthranilate + Pyruvate + L-Glutamate (R00986, EC 4.1.3.27). Catalysed by anthranilate synthase component I: FFJ24_023545; anthranilate synthase component II: FFJ24_023550.
(2) Anthranilate <=> N-(5-Phospho-D-ribosyl)anthranilate. N-(5-Phospho-D-ribosyl)anthranilate + Diphosphate <=> Anthranilate + 5-Phospho-alpha-D-ribose 1-diphosphate (R01073, EC 2.4.2.18). Catalysed by anthranilate phosphoribosyltransferase: trpD (FFJ24_012900).
(3) N-(5-Phospho-D-ribosyl)anthranilate <=> 1-(2-Carboxyphenylamino)-1-deoxy-D-ribulose 5-phosphate (R03509, EC 5.3.1.24). Catalysed by phosphoribosylanthranilate isomerase: FFJ24_012895.
(4) 1-(2-Carboxyphenylamino)-1-deoxy-D-ribulose 5-phosphate <=> Indoleglycerol phosphate. 1-(2-Carboxyphenylamino)-1-deoxy-D-ribulose 5-phosphate <=> Indoleglycerol phosphate + CO2 + H2O (R03508, EC 4.1.1.48). Catalysed by indole-3-glycerol phosphate synthase: trpC (FFJ24_023555).
(5) Indoleglycerol phosphate <=> L-Tryptophan. L-Serine + Indoleglycerol phosphate <=> L-Tryptophan + D-Glyceraldehyde 3-phosphate + H2O (R02722, EC 4.2.1.20). Catalysed by tryptophan synthase alpha chain: FFJ24_012885; tryptophan synthase beta chain: trpB (FFJ24_012890).

Reaction sequence 2 (genes listed for only part of it)
(1) Phosphoenolpyruvate + D-Erythrose 4-phosphate => 2-Dehydro-3-deoxy-D-arabino-heptonate 7-phosphate. Reaction R01826. No gene is listed for this step.
(2) 2-Dehydro-3-deoxy-D-arabino-heptonate 7-phosphate => 3-Dehydroquinate. 2-Dehydro-3-deoxy-D-arabino-heptonate 7-phosphate <=> 3-Dehydroquinate + Orthophosphate (R03083, EC 4.2.3.4). Catalysed by 3-dehydroquinate synthase: FFJ24_004910, aroB (FFJ24_005320).
(3) 3-Dehydroquinate <=> 3-Dehydroshikimate. 3-Dehydroquinate <=> 3-Dehydroshikimate + H2O (R03084, EC 4.2.1.10). Catalysed by 3-dehydroquinate dehydratase II: aroQ (FFJ24_009750).
(4) 3-Dehydroshikimate <=> Shikimate. Reaction R02413. No gene is listed for this step.
(5) Shikimate => Shikimate 3-phosphate. ATP + Shikimate <=> ADP + Shikimate 3-phosphate (R02412, EC 2.7.1.71). Catalysed by shikimate kinase: FFJ24_025765.
(6) Shikimate 3-phosphate <=> 5-O-(1-Carboxyvinyl)-3-phosphoshikimate. Phosphoenolpyruvate + Shikimate 3-phosphate <=> Orthophosphate + 5-O-(1-Carboxyvinyl)-3-phosphoshikimate (R03460, EC 2.5.1.19). Catalysed by 3-phosphoshikimate 1-carboxyvinyltransferase: aroA (FFJ24_005295).
(7) 5-O-(1-Carboxyvinyl)-3-phosphoshikimate => Chorismate. 5-O-(1-Carboxyvinyl)-3-phosphoshikimate <=> Chorismate + Orthophosphate (R01714, EC 4.2.3.5). Catalysed by chorismate synthase: aroC (FFJ24_005290).

Reaction sequence 3
(1) Chorismate <=> Prephenate (R01715, EC 5.4.99.5). Catalysed by chorismate mutase: FFJ24_016480; chorismate mutase: FFJ24_005300.
(2) Prephenate => Phenylpyruvate. Prephenate <=> Phenylpyruvate + H2O + CO2 (R01373, EC 4.2.1.51). Catalysed by prephenate dehydratase: FFJ24_005305.
(3) Phenylpyruvate <=> L-Phenylalanine. L-Phenylalanine + 2-Oxoglutarate <=> Phenylpyruvate + L-Glutamate (R00694, EC 2.6.1.1, 2.6.1.9). Catalysed by aspartate aminotransferase: FFJ24_005270, FFJ24_007125, FFJ24_018930; histidinol-phosphate aminotransferase: hisC (FFJ24_003165).

Reaction sequence 4
(1) Chorismate <=> Prephenate. Reaction R01715 (FFJ24_016480, FFJ24_005300), as in step 1 of reaction sequence 3.
(2) Prephenate <=> 3-(4-Hydroxyphenyl)pyruvate. Prephenate + NADP+ <=> 3-(4-Hydroxyphenyl)pyruvate + CO2 + NADPH + H+ (R01730, EC 1.3.1.13). Catalysed by prephenate dehydrogenase (NADP+): FFJ24_017580.
(3) 3-(4-Hydroxyphenyl)pyruvate <=> L-Tyrosine. L-Tyrosine + 2-Oxoglutarate <=> 3-(4-Hydroxyphenyl)pyruvate + L-Glutamate (R00734, EC 2.6.1.1, 2.6.1.9). Catalysed by aspartate aminotransferase: FFJ24_005270, FFJ24_007125, FFJ24_018930; histidinol-phosphate aminotransferase: hisC.

Further reactions
* L-Arogenate => L-Phenylalanine. L-Arogenate <=> L-Phenylalanine + H2O + CO2 (R00691, EC 4.2.1.51). Catalysed by prephenate dehydratase: FFJ24_005305.
* Indoleglycerol phosphate <=> Indole. Indoleglycerol phosphate <=> Indole + D-Glyceraldehyde 3-phosphate (R02340, EC 4.2.1.20). Catalysed by tryptophan synthase alpha chain: FFJ24_012885; tryptophan synthase beta chain: trpB.
* Indole => L-Tryptophan. L-Serine + Indole <=> L-Tryptophan + H2O (R00674, EC 4.2.1.20). Catalysed by tryptophan synthase alpha chain: FFJ24_012885; tryptophan synthase beta chain: trpB.
* L-Phenylalanine => L-Tyrosine. Tetrahydrobiopterin + L-Phenylalanine + Oxygen <=> Dihydrobiopterin + L-Tyrosine + H2O (R01795, EC 1.14.16.1). Catalysed by phenylalanine-4-hydroxylase: FFJ24_002735.

The pathway described above: Phenylalanine, tyrosine and tryptophan biosynthesis - Pedobacter sp. KBS0701
KEGG pathway pek00400
Class: Metabolism > Amino acid metabolism

Modules complete in this genome
* Tryptophan biosynthesis, chorismate => tryptophan (M00023)
